Glycolysis in Panacibacter ginsenosidivorans

Class: Carbohydrate degradation. Proteins placed by automatic annotation (unreviewed entries).

Sub-pathway: D-glyceraldehyde 3-phosphate and glycerone phosphate from D-glucose
Step 2 of 4: glucose-6-phosphate isomerase (EC 5.3.1.9). Genes: pgi (FRZ67_05090, A0A5B8V6F7)
  alpha-D-glucose 6-phosphate = beta-D-fructose 6-phosphate [RHEA:11816]
Step 3 of 4: 6-phosphofructokinase (EC 2.7.1.11). Genes: pfkA (FRZ67_05135, A0A5B8V5P3)
  beta-D-fructose 6-phosphate + ATP = beta-D-fructose 1,6-bisphosphate + ADP + H(+) [RHEA:16109]
Step 4 of 4: fructose-bisphosphate aldolase (EC 4.1.2.13). Genes: fbaA (FRZ67_20510, A0A5B8VGY2)
  beta-D-fructose 1,6-bisphosphate = D-glyceraldehyde 3-phosphate + dihydroxyacetone phosphate [RHEA:14729]

Sub-pathway: D-glyceraldehyde 3-phosphate from glycerone phosphate
Step 1 of 1: triose-phosphate isomerase (EC 5.3.1.1). Genes: tpiA (FRZ67_00350, A0A5B8V471)
  D-glyceraldehyde 3-phosphate = dihydroxyacetone phosphate [RHEA:18585]

Sub-pathway: pyruvate from D-glyceraldehyde 3-phosphate
Step 2 of 5: phosphoglycerate kinase (EC 2.7.2.3). Genes: pgk (FRZ67_21730, A0A5B8VFH6)
  (2R)-3-phosphoglycerate + ATP = (2R)-3-phospho-glyceroyl phosphate + ADP [RHEA:14801]
Step 3 of 5: phosphoglycerate mutase (2,3-diphosphoglycerate-dependent) (EC 5.4.2.11); phosphoglycerate mutase (2,3-diphosphoglycerate-independent) (EC 5.4.2.12). Genes: gpmI (FRZ67_12865, A0A5B8V9K1)
  (2R)-2-phosphoglycerate = (2R)-3-phosphoglycerate [RHEA:15901]
Step 4 of 5: phosphopyruvate hydratase (EC 4.2.1.11). Genes: eno (FRZ67_09965, A0A5B8V8P6)
  (2R)-2-phosphoglycerate = phosphoenolpyruvate + H2O [RHEA:10164]
Step 5 of 5: pyruvate kinase (EC 2.7.1.40). Genes: pyk (FRZ67_05140, A0A5B8V6H2)
  pyruvate + ATP = phosphoenolpyruvate + ADP + H(+) [RHEA:18157]
